Organism: Escherichia coli (strain K12 / MC4100 / BW2952)
Category: Metabolite Pathway / Metabolic
Propagated by homology from SMP0290493

## Description
The salAR operon in Acinetobacter sp. strain ADP1 is a sophisticated regulatory unit that plays a crucial role in the catabolism of salicylate, a compound that can originate from sources such as ethyl salicylate. When the concentration of salicylate in the environment reaches a high level, it acts as an inducer for the regulatory protein SalR. Upon its activation, SalR binds to the promoter region of the salAR operon, initiating the transcription of its genes. This process primarily enhances the expression of salA, which encodes salicylate hydroxylase. This enzyme catalyzes the conversion of salicylate into catechol, an important metabolic intermediate. Once produced, catechol is further processed by the catBCIJFD operon, which is integral to the subsequent degradation pathway. This operon facilitates the transformation of catechol into 3-Oxoadipate , which is then broken down into succinate. Succinate is a pivotal component that enters the tricarboxylic acid (TCA) cycle, thereby contributing to the organism’s energy production. Through this metabolic route, Acinetobacter sp. strain ADP1 not only efficiently utilizes salicylate and its derivatives as carbon sources but also integrates the breakdown products into its broader energy-generating pathways. This seamless transition from salicylate to catechol and subsequently to succinate underscores the intricacy and efficiency of metabolic regulation in responses to environmental cues, illustrating the organism's ability to adapt to diverse substrates and optimize its energy yield.

## Compounds and other labels in the diagram
Catechol; NAD; NADH; Oxygen; Promoter; Salicylic acid; Water

Pathway: Catabolism of salicylate esters (SalAR Operon activation) (SMP0646730)